# Vesicle trafficking > retrograde trafficking > Retromer-mediated protein recycling > SNX regulatory complex > component SNX2

Organism: Oryza sativa Japonica Group
Source: MapMan bin assignment (MapMan store resource 541)

Genes assigned to this bin (3):
- LOC4338483 (sorting nexin 2A)
- LOC_Os05g39680
- LOC_Os01g61150

Identifier: 22.2.4.2.2
Parent bin: Vesicle trafficking > retrograde trafficking > Retromer-mediated protein recycling > SNX regulatory complex
